Organism: Paenibacillus montanisoli. Proteins placed by automatic annotation (unreviewed entries).

Sub-pathway: D-glyceraldehyde 3-phosphate and acetaldehyde from 2-deoxy-alpha-D-ribose 1-phosphate
Step 2 of 2: deoxyribose-phosphate aldolase (EC 4.1.2.4). Genes: deoC (DL346_16235, A0A328U4X6)
  2-deoxy-D-ribose 5-phosphate = D-glyceraldehyde 3-phosphate + acetaldehyde [RHEA:12821]

Pathway: 2-deoxy-D-ribose 1-phosphate degradation (carbohydrate degradation) in Paenibacillus montanisoli.
